Butanoate metabolism - Leptotrichia buccalis
KEGG pathway lba00650
Organism: Leptotrichia buccalis (Prokaryotes > Bacteria > Fusobacteriota > Leptotrichia)
Derived from the reference map by orthology, which does not show that the pathway is active here.
Class: Metabolism > Carbohydrate metabolism

## Reactions
  Acetoacetyl-CoA + Acetyl-CoA => (S)-3-Hydroxy-3-methylglutaryl-CoA. (S)-3-Hydroxy-3-methylglutaryl-CoA + CoA <=> Acetyl-CoA + H2O + Acetoacetyl-CoA (R01978, EC 2.3.3.10). Catalysed by hydroxymethylglutaryl-CoA synthase: Lebu_0852.
  Acetone <=> Propan-2-ol. Acetone + NADPH + H+ <=> Propan-2-ol + NADP+ (R01550, EC 1.1.1.80). Catalysed by isopropanol dehydrogenase (NADP+): Lebu_1419.
  Pyruvate => Acetyl-CoA. Acetyl-CoA + Formate <=> CoA + Pyruvate (R00212, EC 2.3.1.54). Catalysed by formate C-acetyltransferase: Lebu_1913.
  Pyruvate => (S)-2-Acetolactate. (S)-2-Acetolactate + CO2 <=> 2 Pyruvate (R00226, EC 2.2.1.6). Catalysed by acetolactate synthase I/II/III large subunit: Lebu_1757; acetolactate synthase I/III small subunit: Lebu_1756.
  (R)-Acetoin <=> (R,R)-Butane-2,3-diol. (R,R)-Butane-2,3-diol + NAD+ <=> (R)-Acetoin + NADH + H+ (R02946, EC 1.1.1.4). Catalysed by (R,R)-butanediol dehydrogenase / meso-butanediol dehydrogenase / diacetyl reductase: Lebu_1842.
  Diacetyl => (R)-Acetoin. (R)-Acetoin + NAD+ <=> Diacetyl + NADH + H+ (R02855, EC 1.1.1.303). Catalysed by (R,R)-butanediol dehydrogenase / meso-butanediol dehydrogenase / diacetyl reductase: Lebu_1842.
  Pyruvate => Acetyl-CoA. 2 Reduced ferredoxin + Acetyl-CoA + CO2 + 2 H+ <=> 2 Oxidized ferredoxin + Pyruvate + CoA (R01196, EC 1.2.7.1). Catalysed by pyruvate-ferredoxin/flavodoxin oxidoreductase: Lebu_0381.
  Butanal => Butanoyl-CoA. Butanal + CoA + NAD+ <=> Butanoyl-CoA + NADH + H+ (R01172, EC 1.2.1.10). Catalysed by acetaldehyde dehydrogenase (acetylating): Lebu_0075; acetaldehyde dehydrogenase / alcohol dehydrogenase: Lebu_2076.
  Crotonoyl-CoA => Butanoyl-CoA. Butanoyl-CoA + NAD+ <=> Crotonoyl-CoA + NADH + H+ (R01171, EC 1.3.1.44). Catalysed by enoyl-[acyl-carrier protein] reductase / trans-2-enoyl-CoA reductase (NAD+): Lebu_0716.
  meso-2,3-Butanediol <=> (S)-Acetoin. meso-2,3-Butanediol + NAD+ <=> (S)-Acetoin + NADH + H+ (R10504, EC 1.1.1.-). Catalysed by (R,R)-butanediol dehydrogenase / meso-butanediol dehydrogenase / diacetyl reductase: Lebu_1842.
